FoF1-type ATP synthase in Aestuariispira ectoiniformans SWCN16

Genome GCF_025136295.1 (Alphaproteobacteria); 10 of 12 orthologous groups present.

- AtpA, FoF1-type ATP synthase, alpha subunit (COG0056; EC 7.1.2.2): IF205_RS09635 (WP_259783073.1, 514 aa), IF205_RS19885 (WP_259781099.1, 509 aa)
  ATP + H2O + 4 H(+)(in) = ADP + phosphate + 5 H(+)(out)
- AtpD, FoF1-type ATP synthase, beta subunit (COG0055; EC 7.1.2.2): IF205_RS09670 (WP_259783080.1, 476 aa), IF205_RS19875 (WP_259781097.1, 472 aa)
  ATP + H2O + 4 H(+)(in) = ADP + phosphate + 5 H(+)(out)
- AtpG, FoF1-type ATP synthase, gamma subunit (COG0224; EC 7.1.2.2): IF205_RS09630 (WP_259783072.1, 281 aa), IF205_RS19880 (WP_259781098.1, 294 aa)
  ATP + H2O + 4 H(+)(in) = ADP + phosphate + 5 H(+)(out)
- AtpH, FoF1-type ATP synthase, delta subunit (COG0712; EC 7.1.2.2): IF205_RS19890 (WP_259781100.1, 184 aa)
  ATP + H2O + 4 H(+)(in) = ADP + phosphate + 5 H(+)(out)
- AtpC, FoF1-type ATP synthase, epsilon subunit (COG0355; EC 7.1.2.2): IF205_RS09665 (WP_259783079.1, 152 aa), IF205_RS19870 (WP_259781096.1, 138 aa)
  ATP + H2O + 4 H(+)(in) = ADP + phosphate + 5 H(+)(out)
- AtpB, FoF1-type ATP synthase, membrane subunit a (COG0356; EC 7.1.2.2): IF205_RS09650 (WP_259783076.1, 223 aa), IF205_RS18640 (WP_259780861.1, 241 aa)
  ATP + H2O + 4 H(+)(in) = ADP + phosphate + 5 H(+)(out)
- AtpF, FoF1-type ATP synthase, membrane subunit b or b' (COG0711; EC 7.1.2.2): IF205_RS09640 (WP_259783074.1, 251 aa), IF205_RS18625 (WP_259780858.1, 168 aa), IF205_RS18630 (WP_259780859.1, 159 aa)
  ATP + H2O + 4 H(+)(in) = ADP + phosphate + 5 H(+)(out)
- AtpE, FoF1-type ATP synthase, membrane subunit c/Archaeal/vacuolar-type H+-ATPase, subunit K (COG0636; EC 7.1.2.2): IF205_RS09645 (WP_259783075.1, 80 aa), IF205_RS18635 (WP_259780860.1, 74 aa)
  ATP + H2O + 4 H(+)(in) = ADP + phosphate + 5 H(+)(out)
- AtpZ, FoF1-type ATP synthase AtpZ/Atp1/AtpQ subunit, putative Ca2+/Mg2+ transporter (COG5336; EC 7.1.2.2): IF205_RS18645 (WP_259780862.1, 120 aa)
  ATP + H2O + 4 H(+)(in) = ADP + phosphate + 5 H(+)(out)
- AtpR, Na+-translocating membrane ATPase (N-ATPase) assembly subunit AtpR (COG5757; EC 7.1.2.2): IF205_RS09655 (WP_259783077.1, 91 aa)
  ATP + H2O + 4 H(+)(in) = ADP + phosphate + 5 H(+)(out)
Not found in this genome: AtpI (COG3312), Atp1 (COG5756)
